Organism: Ferrithrix thermotolerans DSM 19514. Proteins placed by automatic annotation (unreviewed entries).

Sub-pathway: L-glutamate 5-semialdehyde from L-glutamate
Step 1 of 2: glutamate 5-kinase (EC 2.7.2.11). Genes: proB (SAMN02745225_01543, A0A1M4W4S9)
  L-glutamate + ATP = L-glutamyl 5-phosphate + ADP [RHEA:14877]
Step 2 of 2: glutamate-5-semialdehyde dehydrogenase (EC 1.2.1.41). Genes: proA (SAMN02745225_01542, A0A1M4W512)
  L-glutamate 5-semialdehyde + phosphate + NADP(+) = L-glutamyl 5-phosphate + NADPH + H(+) [RHEA:19541]

Sub-pathway: L-proline from L-glutamate 5-semialdehyde
Step 1 of 1: pyrroline-5-carboxylate reductase (EC 1.5.1.2). Genes: proC (SAMN02745225_00314, A0A1M4SNU1)
  L-proline + NAD(+) = (S)-1-pyrroline-5-carboxylate + NADH + 2 H(+) [RHEA:14105]
  L-proline + NADP(+) = (S)-1-pyrroline-5-carboxylate + NADPH + 2 H(+) [RHEA:14109]

Pathway: L-proline biosynthesis (amino-acid biosynthesis) in Ferrithrix thermotolerans DSM 19514.
